Vitamin B6 metabolism - Fastidiosipila sanguinis
KEGG pathway fsa00750
Organism: Fastidiosipila sanguinis (Prokaryotes > Bacteria > Clostridia > Fastidiosipila)
The steps and any description are KEGG's general ones. This genome's genes are matched to them by orthology.
Class: Metabolism > Metabolism of cofactors and vitamins

## Reactions
D-Ribose 5-phosphate + D-Glyceraldehyde 3-phosphate + L-Glutamine => Pyridoxal phosphate. D-Ribose 5-phosphate + D-Glyceraldehyde 3-phosphate + L-Glutamine <=> Pyridoxal phosphate + L-Glutamate + 3 H2O + Orthophosphate (R10089, EC 4.3.3.6). Catalysed by pyridoxal 5'-phosphate synthase pdxS subunit: C5Q98_04900.
O-Phospho-4-hydroxy-L-threonine => 4-Hydroxy-L-threonine. O-Phospho-4-hydroxy-L-threonine + H2O <=> 4-Hydroxy-L-threonine + Orthophosphate (R05086, EC 4.2.3.1). Catalysed by threonine synthase: C5Q98_00890.
